L-threonine biosynthesis in Leptospira alexanderi serovar Manhao 3 str. L 60

Class: Amino-acid biosynthesis. Proteins placed by automatic annotation (unreviewed entries).

Sub-pathway: L-threonine from L-aspartate
Step 1 of 5: aspartate kinase (EC 2.7.2.4). Genes: LEP1GSC062_0005 (V6HWB4)
  L-aspartate + ATP = 4-phospho-L-aspartate + ADP [RHEA:23776]
Step 2 of 5: aspartate-semialdehyde dehydrogenase (EC 1.2.1.11). Genes: asd (LEP1GSC062_4411, V6I1R3)
  L-aspartate 4-semialdehyde + phosphate + NADP(+) = 4-phospho-L-aspartate + NADPH + H(+) [RHEA:24284]
Step 3 of 5: homoserine dehydrogenase (EC 1.1.1.3). Genes: LEP1GSC062_3984 (V6IG99)
  L-homoserine + NADP(+) = L-aspartate 4-semialdehyde + NADPH + H(+) [RHEA:15761]
Step 4 of 5: homoserine kinase (EC 2.7.1.39). Genes: thrB (LEP1GSC062_3678, V6IF61)
  L-homoserine + ATP = O-phospho-L-homoserine + ADP + H(+) [RHEA:13985]
